Glutamine biosynthesis in Haloquadratum walsbyi C23 DSM 16854 C23

Genome GCF_000237865.1 (Euryarchaeota); 5 of 6 orthologous groups present.

- GdhA, Glutamate dehydrogenase (COG0334; EC 1.4.1.2;EC 1.4.1.4): HQRW_RS04740 (WP_014555678.1, 419 aa)
- GlnA, Glutamine synthetase (COG0174; EC 6.3.1.2): HQRW_RS13750 (WP_014557063.1, 458 aa)
- GltB1, Glutamate synthase domain 1 (COG0067; EC 1.4.1.13): HQRW_RS03910 (WP_014555543.1, 1522 aa)
- GltB2, Glutamate synthase domain 2 (COG0069; EC 1.4.1.13): HQRW_RS03910 (WP_014555543.1, 1522 aa)
- GltB3, Glutamate synthase domain 3 (COG0070; EC 1.4.1.13): HQRW_RS03910 (WP_014555543.1, 1522 aa)
Not found in this genome: GltD (COG0493)
